POU3F4: predicted functional interactions
Reactome functional interaction network. Organism: Homo sapiens.

- POU3F4 has a predicted functional interaction (classifier score) with HOXC5 (0.88), LHX3 (0.88), VSX2 (0.89).